Type V secretion system in Psychrobacter arcticus 273-4

Genome GCF_000012305.1 (Gammaproteobacteria); 2 of 4 orthologous groups present.

- FhaC, Two-partner (type Vb) secretion system  protein, HlyB/FhaC/ShlB/HecB family (COG2831): PSYC_RS09225 (WP_011281042.1, 554 aa)
- TamB, Autotransporter translocation and assembly protein TamB (COG2911): PSYC_RS07815 (WP_011280774.1, 1664 aa)
Not found in this genome: Hia (COG5295), EstA (COG5571)
